Pathway: Phosphotransferase system (PTS) - Plautia stali symbiont
KEGG pathway psts02060
Organism: Plautia stali symbiont (Prokaryotes > Bacteria > Enterobacteria > unclassified Enterobacteriaceae)
Derived from the reference map by orthology, which does not show that the pathway is active here.
Only part of this genome's gene assignments is listed here.
Class: Environmental Information Processing > Membrane transport

Interactions and regulation (reference wiring, genes placed by orthology):
* ptsI activates E05_24020 [fruB] by phosphorylation.
* E05_24020 [fruB] activates E05_24040 [fruA]/E05_43670 [fruAb]/E05_43660 [fruB] by phosphorylation.
* D-Glucose is linked to the complex of E05_25510 [crr] + ptsG/E05_36690 [ptsG] (relation type not given).
* The complex of E05_25510 [crr] + ptsG/E05_36690 [ptsG] is linked to D-Glucose 6-phosphate (relation type not given).
* D-Mannose is linked to the complex of manZ + manY + E05_15250 [manX] (relation type not given).
* The complex of manZ + manY + E05_15250 [manX] is linked to D-Mannose 6-phosphate (relation type not given).
* E05_24030 [fruK] is linked to beta-D-Fructose 1,6-bisphosphate (relation type not given).
* N-Acetyl-D-glucosamine is linked to E05_07870 [nagE] (relation type not given).
* E05_07870 [nagE] is linked to N-Acetyl-D-glucosamine 6-phosphate (relation type not given).
* Maltose/D-Glucose is linked to the complex of malX/E05_13220 [malX] + E05_25510 [crr] (relation type not given).
* The complex of malX/E05_13220 [malX] + E05_25510 [crr] is linked to Maltose 6'-phosphate/D-Glucose 6-phosphate (relation type not given).
* E05_46610 [ptsP] activates E05_19680 [ptsO] by phosphorylation.
* E05_19680 [ptsO] activates E05_19660 [ptsN] by phosphorylation.
* Arbutin/Salicin is linked to E05_45170 [bglF] (relation type not given).
* E05_45170 [bglF] is linked to Arbutin 6-phosphate/Salicin 6-phosphate (relation type not given).
* Arbutin/Salicin/Cellobiose is linked to the complex of ascF/E05_05040 [ascF] + E05_25510 [crr] (relation type not given).
* The complex of ascF/E05_05040 [ascF] + E05_25510 [crr] is linked to Arbutin 6-phosphate/Salicin 6-phosphate/6-Phospho-beta-D-glucosyl-(1,4)-D-glucose (relation type not given).
* Nitrogen is linked to E05_19660 [ptsN] (relation type not given).
* alpha,alpha-Trehalose is linked to the complex of treB + E05_25510 [crr] (relation type not given).
* The complex of treB + E05_25510 [crr] is linked to alpha,alpha'-Trehalose 6-phosphate (relation type not given).
* N-Acetylmuramate is linked to the complex of yfeV + E05_25510 [crr] (relation type not given).
* The complex of yfeV + E05_25510 [crr] is linked to N-Acetylmuramic acid 6-phosphate (relation type not given).
* Galactitol is linked to the complex of gatB + gatC + E05_50930 [gatA] (relation type not given).
* The complex of gatB + gatC + E05_50930 [gatA] is linked to Galactitol 1-phosphate (relation type not given).
* Mannitol is linked to E05_31930 [mtlA] (relation type not given).
* E05_31930 [mtlA] is linked to D-Mannitol 1-phosphate (relation type not given).
* Ascorbate is linked to the complex of E05_30620 [ulaC] + E05_30610 [ulaB] (relation type not given).
* The complex of E05_30620 [ulaC] + E05_30610 [ulaB] is linked to L-Ascorbate 6-phosphate (relation type not given).
* Cellobiose/Chitobiose is linked to the complex of licC + celA + chbA (relation type not given).
* The complex of licC + celA + chbA is linked to N,N'-Diacetylchitobiose 6'-phosphate/6-Phospho-beta-D-glucosyl-(1,4)-D-glucose (relation type not given).

Genes:
* E05_24030: 1-phosphofructokinase [K00882; EC 2.7.1.56]
* E05_05040: beta-glucoside (arbutin/salicin/cellobiose) PTS system EIICB component [K02753; EC 2.7.1.-]
* ascF (E05_05050): beta-glucoside (arbutin/salicin/cellobiose) PTS system EIICB component [K02753; EC 2.7.1.-]
* E05_45170: beta-glucoside PTS system EIICBA component [K02757; EC 2.7.1.-]
* chbA (E05_42560): cellobiose PTS system EIIA component [K02759; EC 2.7.1.196, 2.7.1.205]
* celA (E05_42530): cellobiose PTS system EIIB component [K02760; EC 2.7.1.196, 2.7.1.205]
* licC (E05_42550): cellobiose PTS system EIIC component [K02761]
* E05_43660: fructose PTS system EIIA component [K02768; EC 2.7.1.202]
* E05_43670: fructose PTS system EIIB component [K02769; EC 2.7.1.202]
* E05_24040: PTS system fructose subfamily transporter subunit IIC [K02770; EC 2.7.1.202]
* E05_50930: galactitol PTS system EIIA component [K02773; EC 2.7.1.200]
* gatB (E05_50940): galactitol PTS system EIIB component [K02774; EC 2.7.1.200]
* gatC (E05_50950): galactitol PTS system EIIC component [K02775]
* E05_25510: sugar PTS system EIIA component [K02777; EC 2.7.1.-]
* E05_36690: glucose PTS system EIICB or EIICBA component [K02779; EC 2.7.1.199]
* ptsG (E05_36700): glucose PTS system EIICB or EIICBA component [K02779; EC 2.7.1.199]
* E05_13220: maltose/glucose PTS system EIICB component [K02791; EC 2.7.1.199, 2.7.1.208]
* malX (E05_16430): maltose/glucose PTS system EIICB component [K02791; EC 2.7.1.199, 2.7.1.208]
* E05_15250: mannose PTS system EIIAB component [K02794; EC 2.7.1.191]
* manY (E05_15240): mannose PTS system EIIC component [K02795]
* manZ (E05_15230): mannose PTS system EIID component [K02796]
* E05_31930: mannitol PTS system EIICBA or EIICB component [K02800; EC 2.7.1.197]
* E05_07870: N-acetylglucosamine PTS system EIICBA or EIICB component [K02804; EC 2.7.1.193]
* E05_19660: nitrogen PTS system EIIA component [K02806; EC 2.7.1.-]
* treB (E05_39950): trehalose PTS system EIIBC or EIIBCA component [K02819; EC 2.7.1.201]
* E05_30620: ascorbate PTS system EIIA or EIIAB component [K02821; EC 2.7.1.194]
* E05_30610: ascorbate PTS system EIIB component [K02822; EC 2.7.1.194]
* ptsI (E05_25500): phosphoenolpyruvate-protein phosphotransferase (PTS system enzyme I) [K08483; EC 2.7.3.9]
* E05_46610: phosphotransferase system, enzyme I, PtsP [K08484; EC 2.7.3.9]
* E05_19680: phosphocarrier protein NPr [K08485]
* E05_24020: multiphosphoryl transfer protein [K11183; EC 2.7.1.202]
* yfeV (E05_43980): N-acetylmuramic acid PTS system EIICB component [K11192; EC 2.7.1.192]
